1-deoxy-D-xylulose 5-phosphate biosynthesis in Eubacterium oxidoreducens

Class: Metabolic intermediate biosynthesis. Proteins placed by automatic annotation (unreviewed entries).

Sub-pathway: 1-deoxy-D-xylulose 5-phosphate from D-glyceraldehyde 3-phosphate and pyruvate
Step 1 of 1: 1-deoxy-D-xylulose-5-phosphate synthase (EC 2.2.1.7). Genes: dxs (SAMN02910417_00603, A0A1G6AJU9)
  D-glyceraldehyde 3-phosphate + pyruvate + H(+) = 1-deoxy-D-xylulose 5-phosphate + CO2 [RHEA:12605]
